Lipid metabolism > fatty acid biosynthesis > endoplasmic reticulum-localized fatty acid elongase (FAE) system > fatty acid elongation complex > enoyl-CoA reductase (ECR)
Lupinus albus, MapMan bin assignment (PLAZA 5.0)

Identifier: 5.1.6.1.3
Parent bin: Lipid metabolism > fatty acid biosynthesis > endoplasmic reticulum-localized fatty acid elongase (FAE) system > fatty acid elongation complex

Genes assigned to this bin (2):
- Lalb_Chr10g0105851
- Lalb_Chr17g0347451
